# Carbon fixation pathways in prokaryotes - Halomonas profundus
KEGG pathway hpro00720
Organism: Halomonas profundus (Prokaryotes > Bacteria > other Gammaproteobacteria > Halomonas)
Projected from a reference pathway through KEGG orthologs, so not all of it need apply to this organism.
Class: Metabolism > Energy metabolism

Phosphate acetyltransferase-acetate kinase pathway, acetyl-CoA => acetate (module M00579, complete in this genome):
1) Acetyl-CoA <=> Acetyl phosphate. Acetyl-CoA + Orthophosphate <=> CoA + Acetyl phosphate (R00230, EC 2.3.1.8). Catalysed by phosphate acetyltransferase: pta (LMS44_05545).
2) Acetyl phosphate <=> Acetate. ATP + Acetate <=> ADP + Acetyl phosphate (R00315, EC 2.7.2.1). Catalysed by acetate kinase: LMS44_05550.

Reductive citrate cycle (Arnon-Buchanan cycle) (module M00173, partly present):
1) Acetyl-CoA => Pyruvate. Reaction R01196 or R10866. No gene is listed for this step.
2) Pyruvate => Phosphoenolpyruvate. ATP + Pyruvate + H2O <=> AMP + Phosphoenolpyruvate + Orthophosphate (R00199, EC 2.7.9.2). Catalysed by pyruvate, water dikinase: ppsA (LMS44_12380).
3) Phosphoenolpyruvate => Oxaloacetate. Orthophosphate + Oxaloacetate <=> H2O + Phosphoenolpyruvate + CO2 (R00345, EC 4.1.1.31). Catalysed by phosphoenolpyruvate carboxylase: ppc (LMS44_09230).
4) Oxaloacetate => (S)-Malate. (S)-Malate + NAD+ <=> Oxaloacetate + NADH + H+ (R00342, EC 1.1.1.37). Catalysed by malate dehydrogenase: LMS44_07370.
5) (S)-Malate <=> Fumarate. (S)-Malate <=> Fumarate + H2O (R01082, EC 4.2.1.2). Catalysed by fumarate hydratase, class I: LMS44_11180; fumarate hydratase, class II: LMS44_12515.
6) Fumarate <=> Succinate. Quinone + Succinate <=> Hydroquinone + Fumarate (R02164, EC 1.3.5.1). Catalysed by succinate dehydrogenase flavoprotein subunit: sdhA (LMS44_06370); succinate dehydrogenase iron-sulfur subunit: LMS44_06375; succinate dehydrogenase cytochrome b subunit: sdhC (LMS44_06360); succinate dehydrogenase membrane anchor subunit: sdhD (LMS44_06365); succinate dehydrogenase flavoprotein subunit: frdA (LMS44_19975); succinate dehydrogenase iron-sulfur subunit: LMS44_19970; succinate dehydrogenase subunit C: LMS44_19965; succinate dehydrogenase subunit D: LMS44_19960.
7) Succinate => Succinyl-CoA. ATP + Succinate + CoA <=> ADP + Orthophosphate + Succinyl-CoA (R00405, EC 6.2.1.5). Catalysed by succinyl-CoA synthetase alpha subunit: sucD (LMS44_06400); succinyl-CoA synthetase beta subunit: sucC (LMS44_06395).
8) Succinyl-CoA => 2-Oxoglutarate. Reaction R01197. No gene is listed for this step.
9) 2-Oxoglutarate => Isocitrate. Isocitrate + NADP+ <=> 2-Oxoglutarate + CO2 + NADPH + H+ (R00267, EC 1.1.1.42). Catalysed by isocitrate dehydrogenase: LMS44_06625.
10) Isocitrate => cis-Aconitate. Isocitrate <=> cis-Aconitate + H2O (R01900, EC 4.2.1.3). Catalysed by aconitate hydratase 2 / 2-methylisocitrate dehydratase: acnB (LMS44_12360); aconitate hydratase A / 2-methylisocitrate dehydratase: acnA (LMS44_18635).
11) cis-Aconitate => Citrate. Citrate <=> cis-Aconitate + H2O (R01325, EC 4.2.1.3). Catalysed by aconitate hydratase 2 / 2-methylisocitrate dehydratase: acnB; aconitate hydratase A / 2-methylisocitrate dehydratase: acnA.
12) Citrate => (3S)-Citryl-CoA. Reaction R01322. No gene is listed for this step.
13) (3S)-Citryl-CoA => Oxaloacetate + Acetyl-CoA. Reaction R00354. No gene is listed for this step.

Further reactions:
* Acetyl-CoA => Malonyl-CoA. ATP + Acetyl-CoA + HCO3- <=> ADP + Orthophosphate + Malonyl-CoA (R00742, EC 6.4.1.2). Catalysed by acetyl-CoA carboxylase, biotin carboxylase subunit: accC (LMS44_10115); acetyl-CoA carboxylase carboxyl transferase subunit alpha: accA (LMS44_02455); acetyl-CoA carboxylase carboxyl transferase subunit beta: accD (LMS44_12630); acetyl-CoA carboxylase biotin carboxyl carrier protein: accB (LMS44_10120).
* Acetoacetyl-CoA => Acetyl-CoA. 2 Acetyl-CoA <=> CoA + Acetoacetyl-CoA (R00238, EC 2.3.1.9). Catalysed by acetyl-CoA C-acetyltransferase: LMS44_01860, LMS44_10410, bktB (LMS44_14085), LMS44_14185, LMS44_23195.
* 10-Formyltetrahydrofolate => 5,10-Methenyltetrahydrofolate. 5,10-Methenyltetrahydrofolate + H2O <=> 10-Formyltetrahydrofolate + H+ (R01655, EC 3.5.4.9). Catalysed by methylenetetrahydrofolate dehydrogenase (NADP+) / methenyltetrahydrofolate cyclohydrolase: folD (LMS44_11095).
* 5,10-Methenyltetrahydrofolate => 5,10-Methylenetetrahydrofolate. 5,10-Methylenetetrahydrofolate + NADP+ <=> 5,10-Methenyltetrahydrofolate + NADPH (R01220, EC 1.5.1.5). Catalysed by methylenetetrahydrofolate dehydrogenase (NADP+) / methenyltetrahydrofolate cyclohydrolase: folD.
* 5,10-Methylenetetrahydrofolate => 5-Methyltetrahydrofolate. 5-Methyltetrahydrofolate + NAD+ <=> 5,10-Methylenetetrahydrofolate + NADH + H+ (R07168, EC 1.5.1.54). Catalysed by methylenetetrahydrofolate reductase (NADH): metF (LMS44_00310).
* Acetate => Acetyl-CoA. ATP + Acetate + CoA <=> AMP + Diphosphate + Acetyl-CoA (R00235, EC 6.2.1.1). Catalysed by acetyl-CoA synthetase: LMS44_14175, acs (LMS44_17585).

Modules complete in this genome:
* Phosphate acetyltransferase-acetate kinase pathway, acetyl-CoA => acetate (M00579)
